Reactive oxygen species (ROS) homeostasis

Organism: Citrus sinensis
Source: Plant Reactome R-CSI-9607141

Inferred computationally, by protein orthology, from the curated rice pathway; names of forms and residue numbers follow that pathway's proteins.

Part of: Detoxification; Root angle formation: elongation and curvature response
Sub-pathways:
- Generation of superoxide radicals
- Removal of superoxide radicals

Members (sub-pathways included) (26): orange1.1g002259m, orange1.1g002525m, orange1.1g002830m, orange1.1g003546m, orange1.1g003558m, orange1.1g003589m, orange1.1g022078m, orange1.1g023621m, orange1.1g024597m, orange1.1g025006m, orange1.1g025370m, orange1.1g026199m, orange1.1g026287m, orange1.1g026430m, orange1.1g027081m, orange1.1g027142m, orange1.1g027206m, orange1.1g028580m, orange1.1g028612m, orange1.1g028732m, orange1.1g029939m, orange1.1g030435m, orange1.1g032513m, orange1.1g032529m, orange1.1g032551m, orange1.1g036366m
Oryza sativa Japonica Group genes: CPK13, CPK5, RBOHE, RBOHF